One subsystem of EMBL GEMs Paenalcaligenes hominis 15S00501, a genome-scale metabolic model of Paenalcaligenes hominis 15S00501: 15 reactions and 8 genes.
The model file names no subsystems; reactions are grouped by the subsystem or pathway that their identifiers have in BiGG, VMH, KEGG or MetaCyc, so a group may be only a fragment of its pathway.

reaction | equation | compartment | EC | gene rule | PMID
3-deoxy -D-manno-octulosonic -acid 8-phosphate synthase | D-Arabinose 5-phosphate + H2O + Phosphoenolpyruvate -> 3-Deoxy-D-manno-octulosonate 8-phosphate + Phosphate | cytosol | 2.5.1.55 | WP_077733398.1 or WP_077733633.1 | -
3-deoxy-manno-octulosonate-8-phosphatase | H2O + 3-Deoxy-D-manno-octulosonate 8-phosphate -> 3-Deoxy-D-manno-2-octulosonate + Phosphate | cytosol | 3.1.3.45 | WP_077734395.1 | -
3-deoxy-manno-octulosonate cytidylyltransferase | CTP + 3-Deoxy-D-manno-2-octulosonate -> CMP-3-deoxy-D-manno-octulosonate + Diphosphate | cytosol | 2.7.7.38 | WP_077733383.1 | -
3-deoxy-D-manno-octulosonic acid transferase | CMP-3-deoxy-D-manno-octulosonate + 2,3,2'3'-Tetrakis(beta-hydroxymyristoyl)-D-glucosaminyl-1,6-beta-D-glucosamine 1,4'-bisphosphate -> CMP + H+ + KDO-lipid IV(A) | cytosol | 2.4.99.12 | - | -
3-deoxy-D-manno-octulosonic acid transferase | CMP-3-deoxy-D-manno-octulosonate + KDO-lipid IV(A) -> CMP + H+ + KDO(2)-lipid IV(A) | cytosol | 2.4.99.13 | - | -
Galactosyltransferase LPS O antigen biosynthesis | Undecaprenyl phosphate + UDPgalactose -> UMP + Undecaprenyl-diphosphate-galactose | cytosol | - | - | -
Rhamnosyl transferase LPS O antigen biosynthesis | DTDP-L-rhamnose + Undecaprenyl-diphosphate-galactose -> DTDP + H+ + Undecaprenyl-diphosphate-galactose-rhamnose | cytosol | - | - | -
Mannosyl transferase LPS O antigen biosynthesis | GDP-D-mannose + Undecaprenyl-diphosphate-galactose-rhamnose -> GDP + H+ + Undecaprenyl-diphosphate-galactose-rhamnose-mannose | cytosol | - | - | -
Abequosyl transferase LPS O antigen biosynthesis | Undecaprenyl-diphosphate-galactose-rhamnose-mannose + CDP-abequose -> CDP + H+ + Undecaprenyl diphosphate galactose-rhamnose-mannose-abequose | cytosol | - | - | -
UDP-N-acetylglucosamine acyltransferase | (R)-3-Hydroxytetradecanoyl-[acyl-carrier protein] + UDP-N-acetyl-D-glucosamine <-> Acyl carrier protein + UDP-3-O-(3-hydroxytetradecanoyl)-N-acetylglucosamine | cytosol | 2.3.1.129 | - | -
UDP-3-O-acetylglucosamine deacetylase | H2O + UDP-3-O-(3-hydroxytetradecanoyl)-N-acetylglucosamine -> Acetate + UDP-3-O-(3-hydroxytetradecanoyl)-D-glucosamine | cytosol | 3.5.1.108 | WP_077734666.1 | -
UDP-3-O-(3-hydroxymyristoyl)glucosamine acyltransferase | (R)-3-Hydroxytetradecanoyl-[acyl-carrier protein] + UDP-3-O-(3-hydroxytetradecanoyl)-D-glucosamine -> Acyl carrier protein + H+ + UDP-2,3-bis(3-hydroxytetradecanoyl)glucosamine | cytosol | 2.3.1.191 | - | -
Lipid A disaccaride synthase | 2,3-Bis(3-hydroxytetradecanoyl)-beta-D-glucosaminyl 1-phosphate + UDP-2,3-bis(3-hydroxytetradecanoyl)glucosamine -> H+ + Lipid A Disaccharide + UDP | cytosol | 2.4.1.182 | WP_077734941.1 | -
Tetraacyldisaccharide 4'kinase | ATP + Lipid A Disaccharide -> ADP + H+ + 2,3,2'3'-Tetrakis(beta-hydroxymyristoyl)-D-glucosaminyl-1,6-beta-D-glucosamine 1,4'-bisphosphate | cytosol | 2.7.1.130 | WP_077733381.1 | -
UDP-sugar hydrolase | H2O + UDP-2,3-bis(3-hydroxytetradecanoyl)glucosamine -> 2 H+ + 2,3-Bis(3-hydroxytetradecanoyl)-beta-D-glucosaminyl 1-phosphate + UMP | cytosol | 3.6.1.54 | WP_077734742.1 | -

Subsystem: Lipopolysaccharide Biosynthesis / Recycling